homogalacturonan biosynthesis

Organism: Humulus lupulus
Source: HopCyc enzyme list, placed on PMN pathways by enzyme name (computationally predicted pathway/genome database)

Identifier: PWY-1061
Synonyms: pectin biosynthesis
Pathway class: Primary Cell Wall; Polysaccharide Biosynthesis
Linked pathways: UDP-α-D-galacturonate -> UDP-α-D-galacturonate biosynthesis II (from D-galacturonate) -> UDP-α-D-galacturonate biosynthesis I (from UDP-D-glucuronate)
Evidence in the reference record: experimental
References: PMID 11554482, 11553763, 10482684, 10805450, 15563616

Summary (from the reference record of this pathway):
Homogalacturonan (HGA) is a linear chain of 1,4-linked a-D-galacturonic acid residues in which some of the carboxyl groups are methyl esterified. HGA accounts for up to 60% of the pectin found in primary cell walls of all plants. To synthesize HGA, UDP-galacturonate is formed from UDP-glucuronate in the cytosol. UDP- galacturonate is then transported into the Golgi by a proposed UDP- galacturonate:UMP antiporter. The galacturonate residue is transferred onto a growing HGA chain. Some of the newly added galacturonate residues are methyl esterifed at the C-6 carboxyl group. Vesicles containing the newly synthesized HGA are targeted to and fuse with the plasmamembrane thereby releasing the HGA into the exocellular space for subsequent incorporation into the wall.

Reactions in order:
1. a homogalacturonan + UDP-α-D-galacturonate => a homogalacturonan + UDP (EC 2.4.1.43; 2.4.1.43-RXN)
   enzyme: UDP-D-galacturonate:1,4-a-poly-D-galacturonate 4-a-D-galacturonosyltransferase, encoded by 001369F.G18, 000805F.G13, 003767F.G11, 000025F.G15, 002840F.G15, 000200F.G25, 008602F.G2, 000109F.G42, 002916F.G10, 002916F.G11, 008989F.G1, 006822F.G3, 005542F.G16, 010726F.G3, 001235F.G22, 001017F.G1, 002615F.G8, 004859F.G14, 005732F.G19, 003360F.G2, 002031F.G11, 006712F.G4, 006712F.G8, 007836F.G3, 004939F.G9, 000076F.G7, 001131F.G40, 009943F.G1, 003102F.G32, 000074F.G37, 001865F.G9, 001327F.G25, 000978F.G3
2. S-adenosyl-L-methionine + a homogalacturonan => methyl-esterified homogalacturonan + S-adenosyl-L-homocysteine + H+ (EC 2.1.1; RXN-2081)
   no enzyme is linked to this step in the database

Genes (33): 001369F.G18, 000805F.G13, 003767F.G11, 000025F.G15, 002840F.G15, 000200F.G25, 008602F.G2, 000109F.G42, 002916F.G10, 002916F.G11, 008989F.G1, 006822F.G3, 005542F.G16, 010726F.G3, 001235F.G22, 001017F.G1, 002615F.G8, 004859F.G14, 005732F.G19, 003360F.G2, 002031F.G11, 006712F.G4, 006712F.G8, 007836F.G3, 004939F.G9, 000076F.G7, 001131F.G40, 009943F.G1, 003102F.G32, 000074F.G37, 001865F.G9, 001327F.G25, 000978F.G3
